Organism: Halarcobacter ebronensis. Proteins placed by automatic annotation (unreviewed entries).

Member: methenyltetrahydrofolate cyclohydrolase (EC 3.5.4.9); methylenetetrahydrofolate dehydrogenase (NADP(+)) (EC 1.5.1.5). Genes: folD (CRV07_10125, A0A4Q1AK58)
  (6R)-5,10-methenyltetrahydrofolate + H2O = (6R)-10-formyltetrahydrofolate + H(+) [RHEA:23700]
  (6R)-5,10-methylene-5,6,7,8-tetrahydrofolate + NADP(+) = (6R)-5,10-methenyltetrahydrofolate + NADPH [RHEA:22812]
Other members. Genes: CRV07_10810 (A0A4Q1AMB2)

Pathway: tetrahydrofolate interconversion (one-carbon metabolism) in Halarcobacter ebronensis.
